Spermidine biosynthesis in Alkaliphilus peptidifermentans DSM 18978

Class: Amine and polyamine biosynthesis. Proteins placed by automatic annotation (unreviewed entries).

Sub-pathway: spermidine from putrescine
Step 1 of 1: spermidine synthase (EC 2.5.1.16). Genes: speE (SAMN03080606_03442, A0A1G5KEV5)
  S-adenosyl 3-(methylsulfanyl)propylamine + putrescine = S-methyl-5'-thioadenosine + spermidine + H(+) [RHEA:12721]
